CTP biosynthesis via de novo pathway in Acinetobacter gyllenbergii CIP 110306 = MTCC 11365

Class: Pyrimidine metabolism. Proteins placed by automatic annotation (unreviewed entries).

Sub-pathway: UDP from UMP (UMPK route)
Step 1 of 1: UMP kinase (EC 2.7.4.22). Genes: pyrH (F957_01244, A0A829HL83)
  UMP + ATP = UDP + ADP [RHEA:24400]

Sub-pathway: CTP from UDP
Step 2 of 2: CTP synthase (glutamine hydrolyzing) (EC 6.3.4.2). Genes: pyrG (F957_01920, A0A829HIT0)
  UTP + L-glutamine + ATP + H2O = CTP + L-glutamate + ADP + phosphate + 2 H(+) [RHEA:26426]
  UTP + NH4(+) + ATP = CTP + ADP + phosphate + 2 H(+) [RHEA:16597]
  L-glutamine + H2O = L-glutamate + NH4(+) [RHEA:15889]
